flavonol biosynthesis

Organism: Arabidopsis lyrata
Source: AlyrataCyc enzyme list, placed on PMN pathways by enzyme name (computationally predicted pathway/genome database)

Identifier: PWY-3101
Pathway class: Flavonol Biosynthesis
Linked pathways: (+)-dihydrokaempferol -> syringetin biosynthesis -> flavonoid biosynthesis
Evidence in the reference record: experimental
References: PMID 20357139

Summary (from the reference record of this pathway):
3 major flavonoids have been described from leaves of greenhouse grown Arabidopsis (ecotype Ws): (1) kaempferol-3-O-gentiobioside-7-rhamnoside, (2) kampferol 3-O-β-D-glucopyranoside-7-O-α-L-rhamnopyranoside and (3) kaempferol 3-O-α-L-rhamnopyranoside-7-O-α-L-rhmnopyranoside. The exact sequence of reactions is not known; here, one of the possibilities is given [PMID 10514319]. In seeds, quercetin is the primary flavonol and kaempferol is the main flavonol in whole flowers, discussed in [PMID 9112784].

Reactions in order:
1. (+)-dihydrokaempferol + NADPH + dioxygen => (+)-taxifolin + NADP+ + H2O (EC 1.14.13.21; RXN-525)
   enzyme: flavonoid 3'-monooxygenase, encoded by AL5G44460, AL4G46100, AL1G11290, AL6G18330
2. (+)-taxifolin + dioxygen + NADPH + H+ => (+)-dihydromyricetin + NADP+ + H2O (EC 1.14.13; RXN-13718)
   no enzyme is linked to this step in the database
3. (+)-dihydrokaempferol + 2 dioxygen + 2 NADPH + H+ => (+)-dihydromyricetin + 2 NADP+ + 2 H2O (EC 1.14.13.88; RXN-7782)
   no enzyme is linked to this step in the database
4. (+)-dihydromyricetin + 2-oxoglutarate + dioxygen => myricetin + succinate + CO2 + H2O (EC 1.14.20.6; RXN-8450)
   no enzyme is linked to this step in the database
   follows step 2
5. (+)-dihydrokaempferol + 2-oxoglutarate + dioxygen => kaempferol + succinate + CO2 + H2O + H+ (EC 1.14.11.23; RXN1F-93)
   enzyme: Flavonol synthase, encoded by AL6G19370, AL3G22710, AL5G37250, AL4G33610, AL4G15580, AL8G40670, AL8G20280, AL8G16190, AL8G40720, AL8G40710, AL8G40660, AL8G40690
6. kaempferol + NADPH + H+ + dioxygen => quercetin + NADP+ + H2O (EC 1.14.13.21; RXN-12510)
   no enzyme is linked to this step in the database
7. (+)-taxifolin + 2-oxoglutarate + dioxygen => quercetin + succinate + CO2 + H2O (EC 1.14.20.6; RXN-527)
   enzyme: Flavonol synthase, encoded by AL6G19370, AL3G22710, AL5G37250, AL4G33610, AL4G15580, AL8G40670, AL8G20280, AL8G16190, AL8G40720, AL8G40710, AL8G40660, AL8G40690
   follows step 1

Genes (16): AL5G44460, AL4G46100, AL1G11290, AL6G18330, AL6G19370, AL3G22710, AL5G37250, AL4G33610, AL4G15580, AL8G40670, AL8G20280, AL8G16190, AL8G40720, AL8G40710, AL8G40660, AL8G40690
